One subsystem of Xam_rpfCGH_CSM_DEGs_workspace (davidoctaviobotero/Xpm_metabolic_model), a genome-scale metabolic model of Xanthomonas phaseoli pv. manihotis str. CIO151: 4 reactions and 5 genes.
The model file names no subsystems; reactions are grouped by the subsystem or pathway that their identifiers have in BiGG, VMH, KEGG or MetaCyc, so a group may be only a fragment of its pathway.

1. Cob(I)yrinic acid a,c-diamide adenosyltransferase, EC 2.5.1.17
   H+ + ATP C10H12N5O13P3 + Cob(I)yrinate a,c diamide ⇌ Adenosyl cobyrinate diamide + Inorganic triphosphate  (cytosol)
   Genes: 1185660.4.peg.2929 or 1185660.4.peg.2885

2. Ferroxidase, EC 1.16.3.1
   4 H+ + O2 + 4 Fe2+ → 2 H2O + 4 Iron (Fe3+)  (cytosol)
   Genes: 1185660.4.peg.2856

3. precorrin-8X methylmutase, EC 5.4.1.2, 5.4.99.60
   H+ + Cobalt-precorrin 8 ⇌ cobn  (cytosol)
   Genes: 1185660.4.peg.3788

4. Uroporphyrinogen decarboxylase (uroporphyrinogen I), EC 4.1.1.37
   4 H+ + Uroporphyrinogen I ⇌ 4 CO2 + Coproporphyrinogen I  (cytosol)
   Genes: 1185660.4.peg.2745

Subsystem: Porphyrin and chlorophyll metabolism